A KEGG organism pathway
Organism: Cordyceps militaris (Eukaryotes > Fungi > Ascomycetes > Sordariomycetes)
Genes are placed on KEGG's reference pathway by orthology. The organism may not use every step.

[Reaction sequence 1]
1) D-Galactose <=> alpha-D-Galactose (R10619, EC 5.1.3.3). Catalysed by aldose 1-epimerase: CCM_01020, CCM_05186.
2) alpha-D-Galactose => alpha-D-Galactose 1-phosphate. ATP + alpha-D-Galactose <=> ADP + alpha-D-Galactose 1-phosphate (R01092, EC 2.7.1.6). Catalysed by galactokinase: CCM_00637.
3) alpha-D-Galactose 1-phosphate + UDP-glucose <=> UDP-alpha-D-galactose + D-Glucose 1-phosphate. UDP-glucose + alpha-D-Galactose 1-phosphate <=> D-Glucose 1-phosphate + UDP-alpha-D-galactose (R00955, EC 2.7.7.12). Catalysed by UDPglucose--hexose-1-phosphate uridylyltransferase: CCM_09317.
4) UDP-alpha-D-galactose <=> UDP-glucose. UDP-glucose <=> UDP-alpha-D-galactose (R00291, EC 5.1.3.2). Catalysed by UDP-glucose 4-epimerase: CCM_07583.

[Further reactions]
* D-Galactonate => 2-Dehydro-3-deoxy-D-galactonate. D-Galactonate <=> 2-Dehydro-3-deoxy-D-galactonate + H2O (R03033, EC 4.2.1.6). Catalysed by galactonate dehydratase: CCM_04918.
* D-Tagatose 6-phosphate <=> D-Tagatose 1,6-bisphosphate. D-Tagatose 6-phosphate + ATP <=> D-Tagatose 1,6-bisphosphate + ADP (R03236, EC 2.7.1.11). Catalysed by 6-phosphofructokinase 1: CCM_03725.
* D-Tagatose 6-phosphate <=> D-Tagatose 1,6-bisphosphate. CTP + D-Tagatose 6-phosphate <=> CDP + D-Tagatose 1,6-bisphosphate (R03237, EC 2.7.1.11). Catalysed by 6-phosphofructokinase 1: CCM_03725.
* D-Tagatose 6-phosphate <=> D-Tagatose 1,6-bisphosphate. UTP + D-Tagatose 6-phosphate <=> UDP + D-Tagatose 1,6-bisphosphate (R03238, EC 2.7.1.11). Catalysed by 6-phosphofructokinase 1: CCM_03725.
* D-Tagatose 6-phosphate <=> D-Tagatose 1,6-bisphosphate. ITP + D-Tagatose 6-phosphate <=> IDP + D-Tagatose 1,6-bisphosphate (R03239, EC 2.7.1.11). Catalysed by 6-phosphofructokinase 1: CCM_03725.
* D-Galactose => D-Galactonate. D-Galactose + Oxygen + H2O <=> D-Galactonate + Hydrogen peroxide (R01098, EC 1.1.3.9). Catalysed by galactose oxidase: CCM_06213.
* Lactose => alpha-D-Glucose + D-Galactose. Lactose + H2O <=> alpha-D-Glucose + D-Galactose (R01678, EC 3.2.1.23). Catalysed by beta-galactosidase: CCM_02883, CCM_03817.
* alpha-D-Glucose <=> alpha-D-Glucose 6-phosphate. ATP + alpha-D-Glucose <=> ADP + alpha-D-Glucose 6-phosphate (R01786, EC 2.7.1.1). Catalysed by hexokinase: CCM_04625, CCM_08316, CCM_03320, CCM_06280.
* Galactan => D-Galactose. Galactan + H2O <=> D-Galactose + Galactan (R01105, EC 3.2.1.23). Catalysed by beta-galactosidase: CCM_02883, CCM_03817.
* alpha-D-Galactosyl-(1->3)-1D-myo-inositol <=> D-Galactose + myo-Inositol. alpha-D-Galactosyl-(1->3)-1D-myo-inositol + H2O <=> myo-Inositol + D-Galactose (R01194, EC 3.2.1.22). Catalysed by alpha-galactosidase: CCM_08208, CCM_09074.
* Raffinose => Sucrose. Raffinose + H2O <=> D-Galactose + Sucrose (R01103, EC 3.2.1.22). Catalysed by alpha-galactosidase: CCM_08208, CCM_09074.
* Sucrose => D-Glucose + D-Fructose. Sucrose + H2O <=> D-Fructose + D-Glucose (R00801, EC 3.2.1.10, 3.2.1.20, 3.2.1.26). Catalysed by oligo-1,6-glucosidase: CCM_08695; alpha-glucosidase: CCM_06740; beta-fructofuranosidase: CCM_00448.
* Raffinose => Melibiose. Raffinose + H2O <=> Melibiose + D-Fructose (R02410, EC 3.2.1.26). Catalysed by beta-fructofuranosidase: CCM_00448.
* Melibiose => D-Galactose + D-Glucose. Melibiose + H2O <=> D-Galactose + D-Glucose (R01101, EC 3.2.1.22). Catalysed by alpha-galactosidase: CCM_08208, CCM_09074.
* Stachyose => D-Galactose + Raffinose. Stachyose + H2O <=> Raffinose + D-Galactose (R03634, EC 3.2.1.22). Catalysed by alpha-galactosidase: CCM_08208, CCM_09074.
* Stachyose => D-Gal alpha 1->6D-Gal alpha 1->6D-Glucose. Stachyose + H2O <=> D-Gal alpha 1->6D-Gal alpha 1->6D-Glucose + D-Fructose (R03635, EC 3.2.1.26). Catalysed by beta-fructofuranosidase: CCM_00448.
* D-Gal alpha 1->6D-Gal alpha 1->6D-Glucose => Melibiose + D-Galactose. D-Gal alpha 1->6D-Gal alpha 1->6D-Glucose + H2O <=> D-Galactose + Melibiose (R05549, EC 3.2.1.22). Catalysed by alpha-galactosidase: CCM_08208, CCM_09074.
* D-Glucose 1-phosphate <=> UDP-glucose. UTP + D-Glucose 1-phosphate <=> Diphosphate + UDP-glucose (R00289, EC 2.7.7.9). Catalysed by UTP--glucose-1-phosphate uridylyltransferase: CCM_06235.
* D-Glucose 1-phosphate <=> alpha-D-Glucose 6-phosphate (R00959, EC 5.4.2.2). Catalysed by phosphoglucomutase: CCM_02278.
* 3-beta-D-Galactosyl-sn-glycerol <=> Glycerol + D-Galactose. 3-beta-D-Galactosyl-sn-glycerol + H2O <=> D-Galactose + Glycerol (R01104, EC 3.2.1.22). Catalysed by alpha-galactosidase: CCM_08208, CCM_09074.
* Epimelibiose <=> D-Mannose + D-Galactose. Epimelibiose + H2O <=> D-Mannose + D-Galactose (R01329, EC 3.2.1.22). Catalysed by alpha-galactosidase: CCM_08208, CCM_09074.
* Melibiitol <=> D-Sorbitol + D-Galactose. Melibiitol + H2O <=> D-Sorbitol + D-Galactose (R02926, EC 3.2.1.22). Catalysed by alpha-galactosidase: CCM_08208, CCM_09074.

Name of this pathway: Galactose metabolism - Cordyceps militaris
KEGG pathway cmt00052
Class: Metabolism > Carbohydrate metabolism

[Modules complete in this genome]
* Galactose degradation, Leloir pathway, galactose => alpha-D-glucose-1P (M00632)
* UDP-Gal biosynthesis, Gal => UDP-Gal (M00554)
* UDP-Galf biosynthesis, UDP-Glc => UDP-Galf (M01004)
